AGORA2 Bifidobacterium scardovii JCM 12489: Beta-alanine metabolism
Organism: Bifidobacterium scardovii JCM 12489
3 reactions and 2 genes.

- 4-Aminobutanal + Water + Nicotinamide adenine dinucleotide → 4-Aminobutanoate + 2 proton + Nicotinamide adenine dinucleotide - reduced in the cytosol. Aminobutyraldehyde Dehydrogenase (EC 1.2.1.-, 1.2.1.19, 1.2.1.3), encoded by g.239975.CDS.2026 or g.239975.CDS.501.
- 4-Aminobutanal + Water + Nicotinamide adenine dinucleotide phosphate ⇌ 4-Aminobutanoate + 2 proton + Nicotinamide adenine dinucleotide phosphate - reduced in the cytosol. 4-Aminobutyraldehyde:nad[c]+ oxidoreductase (EC 1.2.1.3), encoded by g.239975.CDS.2026.
- beta-Aminopropion aldehyde + Water + Nicotinamide adenine dinucleotide → beta-alanine + 2 proton + Nicotinamide adenine dinucleotide - reduced in the cytosol. Beta-Aminopropion Aldehyde:NAD+ Oxidoreductase, encoded by g.239975.CDS.2026.